One subsystem of EMBL GEMs Shewanella psychrophila WP2, a genome-scale metabolic model of Shewanella psychrophila WP2: 15 reactions and 18 genes.
The model file names no subsystems; reactions are grouped by the subsystem or pathway that their identifiers have in BiGG, VMH, KEGG or MetaCyc, so a group may be only a fragment of its pathway.

1. Alkaline phosphatase  Dihydroneopterin, EC 3.1.3.1
   2-Amino-4-hydroxy-6-(erythro-1,2,3-trihydroxypropyl)dihydropteridine triphosphate + 3 H2O -> Dihydroneopterin + 2 H+ + 3 Phosphate  (cytosol)
   Genes: WP_077752642.1 or WP_077752643.1 or WP_077755695.1

2. Glycolaldehyde dehydrogenase, EC 1.2.1.21
   Glycolaldehyde + H2O + NAD+ -> Glycolate + 2 H+ + NADH  (cytosol)
   Genes: WP_077754017.1

3. 2-amino-4-hydroxy-6-hydroxymethyldihydropteridine diphosphokinase
   ATP + 2 Amino 4 hydroxy 6 hydroxymethyl 7 8 dihydropteridine -> AMP + H+ + 2 Amino 4 hydroxy 6 hydroxymethyl 7 8 dihydropteridine diphosphate  (cytosol)
   Genes: WP_077752835.1

4. Dihydropteroate synthase, EC 2.5.1.15
   4-Aminobenzoate + 2 Amino 4 hydroxy 6 hydroxymethyl 7 8 dihydropteridine diphosphate -> Dihydropteroate + Diphosphate  (cytosol)
   Genes: WP_077754280.1

5. Dihydrofolate reductase
   7,8-Dihydrofolate + NADP+ <-> NADPH + Folate  (cytosol)
   Genes: WP_077752963.1

6. Folate reductase, EC 1.5.1.3
   NADPH + Folate -> 7,8-Dihydrofolate + NADP+  (cytosol)
   Genes: WP_077752963.1

7. Aminomethyltransferase, EC 2.1.2.10
   5-Formyltetrahydrofolate + H+ -> H2O + 5,10-Methenyltetrahydrofolate  (cytosol)
   Genes: WP_077754796.1

8. Methenyltetrahydrofolate cyclohydrolase, EC 3.5.4.9
   H2O + 5,10-Methenyltetrahydrofolate <-> 10-Formyltetrahydrofolate + H+  (cytosol)
   Genes: WP_077752266.1 or WP_077755164.1

9. Formyltetrahydrofolate deformylase, EC 3.5.1.10
   10-Formyltetrahydrofolate + H2O -> Formate + H+ + 5,6,7,8-Tetrahydrofolate  (cytosol)
   Genes: WP_077751251.1 or WP_077752484.1

10. Formate-tetrahydrofolate ligase, EC 6.3.4.3
   ATP + Formate + 5,6,7,8-Tetrahydrofolate -> 10-Formyltetrahydrofolate + ADP + Phosphate  (cytosol)
   Genes: WP_077755164.1

11. Glycine Cleavage System, EC 2.1.2.10
   Glycine + NAD+ + 5,6,7,8-Tetrahydrofolate -> CO2 + 5,10-Methylenetetrahydrofolate + NADH + Ammonium  (cytosol)
   Genes: WP_077754789.1 and WP_077754790.1 and WP_077754791.1 and WP_077755232.1

12. Methylenetetrahydrofolate dehydrogenase (NADP), EC 1.5.1.5
   5,10-Methylenetetrahydrofolate + NADP+ <-> 5,10-Methenyltetrahydrofolate + NADPH  (cytosol)
   Genes: WP_077752266.1 or WP_077755164.1

13. Tetrahydrofolate aminomethyltransferase, EC 2.1.2.10
   H2O + 5,10-Methenyltetrahydrofolate -> 5-Formyltetrahydrofolate + H+  (cytosol)
   Genes: WP_077754176.1

14. 5,10-methylenetetrahydrofolate reductase (NADH), EC 1.5.1.20
   2 H+ + 5,10-Methylenetetrahydrofolate + NADH -> 5-Methyltetrahydrofolate + NAD+  (cytosol)
   Genes: WP_077753192.1

15. 5,10-methylenetetrahydrofolate reductase (NADH), EC 1.5.1.20
   H+ + 5,10-Methylenetetrahydrofolate + NADH -> 5-Methyltetrahydrofolate + NAD+  (cytosol)
   Genes: WP_077753192.1

Subsystem: Folate Metabolism